A KEGG organism pathway
Organism: Maridesulfovibrio salexigens (Prokaryotes > Bacteria > Thermodesulfobacteriota > Maridesulfovibrio)
Derived from the reference map by orthology, which does not show that the pathway is active here.

Reactions
5-Oxopentanoate <=> Glutarate. 5-Oxopentanoate + NAD+ + H2O <=> Glutarate + NADH + H+ (R02401, EC 1.2.1.20). Catalysed by succinate-semialdehyde dehydrogenase / glutarate-semialdehyde dehydrogenase: Desal_3821.
(S)-2-Hydroxyglutarate => 2-Oxoglutarate. (S)-2-Hydroxyglutarate + Quinone <=> 2-Oxoglutarate + Hydroquinone (R12217, EC 1.1.5.13). Catalysed by (S)-2-hydroxyglutarate dehydrogenase: Desal_2714.
Enzyme N6-(dihydrolipoyl)lysine => Enzyme N6-(lipoyl)lysine. Enzyme N6-(dihydrolipoyl)lysine + NAD+ <=> Enzyme N6-(lipoyl)lysine + NADH + H+ (R07618, EC 1.8.1.4). Catalysed by dihydrolipoyl dehydrogenase: Desal_2997, Desal_3027.
L-Lysine <=> (3S)-3,6-Diaminohexanoate (R00461, EC 5.4.3.2). Catalysed by lysine 2,3-aminomutase: Desal_2912, Desal_3316.
D-Lysine <=> 6-Amino-2-oxohexanoate. D-Lysine + 2-Oxo acid <=> 6-Amino-2-oxohexanoate + D-Amino acid (R02851, EC 2.6.1.21). Catalysed by D-alanine transaminase: Desal_1397.

This pathway is Lysine degradation - Maridesulfovibrio salexigens.
KEGG pathway dsa00310
Class: Metabolism > Amino acid metabolism
